Chorismate biosynthesis in Gimesia benthica

Class: Metabolic intermediate biosynthesis. Proteins placed by automatic annotation (unreviewed entries).

Sub-pathway: chorismate from D-erythrose 4-phosphate and phosphoenolpyruvate
Step 1 of 7: 3-deoxy-7-phosphoheptulonate synthase (EC 2.5.1.54). Genes: F1728_13625 (A0A6I6AAZ1)
  D-erythrose 4-phosphate + phosphoenolpyruvate + H2O = 7-phospho-2-dehydro-3-deoxy-D-arabino-heptonate + phosphate [RHEA:14717]
Step 2 of 7: 3-dehydroquinate synthase (EC 4.2.3.4). Genes: aroB (F1728_21070, A0A6I6AIB8)
  7-phospho-2-dehydro-3-deoxy-D-arabino-heptonate = 3-dehydroquinate + phosphate [RHEA:21968]
Step 3 of 7: 3-dehydroquinate dehydratase (EC 4.2.1.10); shikimate dehydrogenase (NADP(+)) (EC 1.1.1.25). Genes: aroE (F1728_09460, A0A6I6AJJ5)
  3-dehydroquinate = 3-dehydroshikimate + H2O [RHEA:21096]
  shikimate + NADP(+) = 3-dehydroshikimate + NADPH + H(+) [RHEA:17737]
Step 4 of 7: shikimate dehydrogenase (NADP(+)) (EC 1.1.1.25). Genes: aroE (F1728_14125, A0A6I6ADM4)
  shikimate + NADP(+) = 3-dehydroshikimate + NADPH + H(+) [RHEA:17737]
Step 5 of 7: shikimate kinase (EC 2.7.1.71). Genes: aroK (F1728_09455, A0A6I6A9Z6), aroK (F1728_13620, A0A6I6ABE6)
  shikimate + ATP = 3-phosphoshikimate + ADP + H(+) [RHEA:13121]
Step 6 of 7: 3-phosphoshikimate 1-carboxyvinyltransferase (EC 2.5.1.19). Genes: aroA (F1728_23340, A0A6I6AK03)
  3-phosphoshikimate + phosphoenolpyruvate = 5-O-(1-carboxyvinyl)-3-phosphoshikimate + phosphate [RHEA:21256]
Step 7 of 7: chorismate synthase (EC 4.2.3.5). Genes: aroC (F1728_20330, A0A6I6AEL9)
  5-O-(1-carboxyvinyl)-3-phosphoshikimate = chorismate + phosphate [RHEA:21020]
